L-threonine biosynthesis in Mesobacillus selenatarsenatis SF-1

Class: Amino-acid biosynthesis. Proteins placed by automatic annotation (unreviewed entries).

Sub-pathway: L-threonine from L-aspartate
Step 1 of 5: aspartate kinase (EC 2.7.2.4). Genes: SAMD00020551_3153 (A0A0A8X7J4), SAMD00020551_4137 (A0A0A8XCV1)
  L-aspartate + ATP = 4-phospho-L-aspartate + ADP [RHEA:23776]
Step 2 of 5: aspartate-semialdehyde dehydrogenase (EC 1.2.1.11). Genes: asd (SAMD00020551_3154, A0A0A8X507)
  L-aspartate 4-semialdehyde + phosphate + NADP(+) = 4-phospho-L-aspartate + NADPH + H(+) [RHEA:24284]
Step 3 of 5: homoserine dehydrogenase (EC 1.1.1.3). Genes: SAMD00020551_2531 (A0A0A8X5U1)
  L-homoserine + NADP(+) = L-aspartate 4-semialdehyde + NADPH + H(+) [RHEA:15761]
Step 4 of 5: homoserine kinase (EC 2.7.1.39). Genes: thrB (SAMD00020551_2533, A0A0A8X577)
  L-homoserine + ATP = O-phospho-L-homoserine + ADP + H(+) [RHEA:13985]
Step 5 of 5: threonine synthase (EC 4.2.3.1). Genes: SAMD00020551_2532 (A0A0A8X390)
  O-phospho-L-homoserine + H2O = L-threonine + phosphate [RHEA:10840]
